Organism: Lupinus albus
Source: MapMan bin assignment (PLAZA 5.0)

Genes assigned to this bin (1):
- Lalb_Chr18g0058281

MapMan bin: RNA processing > organelle machinery > pre-mRNA splicing > mitochondrial RNA splicing > group-II intron splicing > splicing factor (WTF9)
Identifier: 16.11.4.2.1.7
Parent bin: RNA processing > organelle machinery > pre-mRNA splicing > mitochondrial RNA splicing > group-II intron splicing
